One subsystem of EMBL GEMs Jeotgalicoccus marinus DSM 19772, a genome-scale metabolic model of Jeotgalicoccus marinus DSM 19772: 3 reactions and 3 genes.
The model file names no subsystems; reactions are grouped by the subsystem or pathway that their identifiers have in BiGG, VMH, KEGG or MetaCyc, so a group may be only a fragment of its pathway.

1. 2-oxoisovalerate dehydrogenase (acylating; 4-methyl-2-oxopentaoate), EC 1.2.1.25
   4-Methyl-2-oxopentanoate + CoA + NAD+ -> CO2 + NADH + Isovaleryl-CoA  (cytosol)
   Genes: WP_026866359.1 and WP_026866360.1 and WP_051220469.1

2. 2-oxoisovalerate dehydrogenase (acylating; 3-methyl-2-oxobutanoate), EC 1.2.1.25
   3-Methyl-2-oxobutanoate + CoA + NAD+ -> CO2 + NADH + Isobutyryl-CoA  (cytosol)
   Genes: WP_026866359.1 and WP_026866360.1 and WP_051220469.1

3. 2-oxoisovalerate dehydrogenase (acylating; 3-methyl-2-oxopentanoate), EC 1.2.1.25
   (S)-3-Methyl-2-oxopentanoate + CoA + NAD+ -> CO2 + NADH + 2-Methylbutanoyl-CoA  (cytosol)
   Genes: WP_026866359.1 and WP_026866360.1 and WP_051220469.1

Subsystem: Valine, leucine and isoleucine degradation